# Inositol phosphate metabolism - Anabaenopsis elenkinii
KEGG pathway aee00562
Organism: Anabaenopsis elenkinii (Prokaryotes > Bacteria > Cyanobacteriota > Anabaenopsis)
Genes are placed on KEGG's reference pathway by orthology. The organism may not use every step.
Class: Metabolism > Carbohydrate metabolism

Reactions
1D-myo-Inositol 3-phosphate => myo-Inositol. 1D-myo-Inositol 3-phosphate + H2O <=> myo-Inositol + Orthophosphate (R01187, EC 3.1.3.25). Catalysed by myo-inositol-1(or 4)-monophosphatase: IM676_01420, IM676_09670.
Inositol 1-phosphate => myo-Inositol. Inositol 1-phosphate + H2O <=> myo-Inositol + Orthophosphate (R01185, EC 3.1.3.25). Catalysed by myo-inositol-1(or 4)-monophosphatase: IM676_01420, IM676_09670.
Glycerone phosphate => D-Glyceraldehyde 3-phosphate. D-Glyceraldehyde 3-phosphate <=> Glycerone phosphate (R01015, EC 5.3.1.1). Catalysed by triosephosphate isomerase (TIM): IM676_00520.
myo-Inositol 4-phosphate => myo-Inositol. myo-Inositol 4-phosphate + H2O <=> myo-Inositol + Orthophosphate (R01186, EC 3.1.3.25). Catalysed by myo-inositol-1(or 4)-monophosphatase: IM676_01420, IM676_09670.
Phytic acid => D-myo-Inositol 1,2,4,5,6-pentakisphosphate. Phytic acid + H2O <=> D-myo-Inositol 1,2,4,5,6-pentakisphosphate + Orthophosphate (R03371, EC 3.1.3.8). Catalysed by 3-phytase: IM676_13245.
